Fructose and mannose metabolism - Isoptericola variabilis
KEGG pathway iva00051
Organism: Isoptericola variabilis (Prokaryotes > Bacteria > Actinomycetota > Isoptericola)
The steps and any description are KEGG's general ones. This genome's genes are matched to them by orthology.
Class: Metabolism > Carbohydrate metabolism

[GDP-Man biosynthesis, Fru-6P => GDP-Man (module M01000, complete in this genome)]
Step 1: D-Fructose 6-phosphate <=> D-Mannose 6-phosphate. D-Mannose 6-phosphate <=> D-Fructose 6-phosphate (R00772, EC 5.3.1.8). Catalysed by mannose-6-phosphate isomerase: Isova_2384.
Step 2: D-Mannose 6-phosphate <=> D-Mannose 1-phosphate (R01818, EC 5.4.2.8). Catalysed by phosphomannomutase: Isova_0976, Isova_2383.
Step 3: D-Mannose 1-phosphate => GDP-mannose. GTP + D-Mannose 1-phosphate <=> Diphosphate + GDP-mannose (R00885, EC 2.7.7.13). Catalysed by mannose-1-phosphate guanylyltransferase: Isova_0962.

[Further reactions]
D-Fructose => D-Fructose 6-phosphate. ATP + D-Fructose <=> ADP + D-Fructose 6-phosphate (R00760, EC 2.7.1.4). Catalysed by fructokinase: Isova_0905, Isova_2113, Isova_2122.
D-Fructose 6-phosphate <=> D-Fructose 1,6-bisphosphate. Diphosphate + D-Fructose 6-phosphate <=> Orthophosphate + D-Fructose 1,6-bisphosphate (R00764, EC 2.7.1.90). Catalysed by diphosphate-dependent phosphofructokinase: Isova_1814.
D-Fructose 1,6-bisphosphate <=> D-Glyceraldehyde 3-phosphate. D-Fructose 1,6-bisphosphate <=> Glycerone phosphate + D-Glyceraldehyde 3-phosphate (R01068, EC 4.1.2.13). Catalysed by fructose-bisphosphate aldolase, class II: Isova_0308.
D-Glyceraldehyde 3-phosphate <=> Glycerone phosphate (R01015, EC 5.3.1.1). Catalysed by triosephosphate isomerase (TIM): Isova_1489.
D-Fructose 1-phosphate <=> Glycerone phosphate + D-Glyceraldehyde (R02568, EC 4.1.2.13). Catalysed by fructose-bisphosphate aldolase, class II: Isova_0308.
D-Fructose 1-phosphate => D-Fructose 1,6-bisphosphate. ATP + D-Fructose 1-phosphate <=> ADP + D-Fructose 1,6-bisphosphate (R13203, EC 2.7.1.56). Catalysed by 1-phosphofructokinase: Isova_1439.
Fructan => D-Fructose. Fructan(n+1) + H2O <=> D-Fructose + Fructan(n) (R00879, EC 3.2.1.80). Catalysed by fructan beta-fructosidase: Isova_2114, Isova_2123.
L-Rhamnose <=> L-Rhamnulose (R02437, EC 5.3.1.14). Catalysed by L-rhamnose isomerase / sugar isomerase: Isova_0480.
L-Rhamnulose => L-Rhamnulose 1-phosphate. ATP + L-Rhamnulose <=> ADP + L-Rhamnulose 1-phosphate (R03014, EC 2.7.1.5). Catalysed by rhamnulokinase: Isova_0483.
alpha-D-Glucose <=> D-Fructose (R00878, EC 5.3.1.5). Catalysed by xylose isomerase: Isova_2557.
D-Sorbitol => alpha-D-Glucose. D-Sorbitol + Oxygen <=> alpha-D-Glucose + Hydrogen peroxide (R11620, EC 1.1.3.41). Catalysed by alditol oxidase: Isova_0124.
D-Allose 6-phosphate <=> D-Allulose 6-phosphate (R09030, EC 5.3.1.6). Catalysed by ribose 5-phosphate isomerase B: Isova_1069.
L-Fucose => L-Fucono-1,5-lactone. L-Fucose + NAD+ <=> L-Fucono-1,5-lactone + NADH + H+ (R08926, EC 1.1.1.122). Catalysed by D-threo-aldose 1-dehydrogenase: Isova_0371.
Mannitol <=> D-Fructose. Mannitol + NAD+ <=> D-Fructose + NADH + H+ (R00868, EC 1.1.1.67). Catalysed by mannitol 2-dehydrogenase: Isova_2792.

[Modules complete in this genome]
GDP-Man biosynthesis, Fru-6P => GDP-Man (M01000)
